Organism: Populus trichocarpa
Source: PlantRegMap
Method: promoter motif matches that lie in conserved elements or pass the FunTFBS conservation filter

Targets with a functional binding site (FunTFBS) (14):
Potri.001G295900, Potri.003G090700, Potri.006G099600, Potri.006G112600, Potri.009G044000, Potri.010G118800, Potri.011G028100, Potri.016G011000, Potri.016G142300, Potri.017G048800, Potri.017G108000, Potri.017G146600, Potri.018G108200, Potri.T030500

Targets with a motif in a conserved element (91):
Potri.001G055700, Potri.001G142900, Potri.001G161200, Potri.001G170100, Potri.001G182400, Potri.001G281500, Potri.001G317600, Potri.001G343800, Potri.001G400100, Potri.001G442500, Potri.001G467700, Potri.002G110700, Potri.002G120500, Potri.002G211400, Potri.002G229200, Potri.003G062000, Potri.003G068200, Potri.003G113000, Potri.003G118000, Potri.003G132500, Potri.004G043600, Potri.004G059100, Potri.004G141300, Potri.004G143400, Potri.004G160900,
Potri.004G179000, Potri.005G021700, Potri.005G023400, Potri.005G132400, Potri.005G133000, Potri.005G133400, Potri.005G156900, Potri.005G256400, Potri.006G000400, Potri.006G046700, Potri.006G050400, Potri.006G050500, Potri.006G276500, Potri.007G012300, Potri.007G025300, Potri.007G033400, Potri.007G119600, Potri.008G016800, Potri.008G037000, Potri.008G054400, Potri.008G073500, Potri.008G074700, Potri.008G123800, Potri.008G224300, Potri.009G014500,
Potri.009G152600, Potri.009G152700, Potri.009G154400, Potri.010G038300, Potri.010G100700, Potri.010G105100, Potri.010G108500, Potri.010G151600, Potri.010G166000, Potri.010G232100, Potri.011G045700, Potri.011G118900, Potri.012G018200, Potri.012G021100, Potri.012G021200, Potri.012G094100, Potri.012G094500, Potri.013G012100, Potri.013G071000, Potri.014G044500, Potri.014G106000, Potri.014G144100, Potri.014G164000, Potri.014G171800, Potri.014G185500,
Potri.015G009700, Potri.015G012400, Potri.015G038800, Potri.015G067900, Potri.015G092000, Potri.017G007400, Potri.017G012400, Potri.017G057800, Potri.017G136800, Potri.018G067000, Potri.018G086900, Potri.018G087900, Potri.018G091600, Potri.019G019100, Potri.T044100, Potri.T090600

Regulon: Potri.007G011600 targets
